Organism: Heterocephalus glaber
Source: Rat Genome Database Pathway Ontology annotations
Evidence codes: ISO sequence orthology

Genes annotated directly (2):
- Abcc8 (ATP binding cassette subfamily C member 8): ISO PMID:17259403
- Kcnj11 (potassium inwardly rectifying channel subfamily J member 11): ISO PMID:15565284; ISO PMID:17259403

Pathway: altered insulin secretion pathway
An insulin secretion pathway that deviates from what its normal course should be. Altered insulin secretion has been associated with type 2 diabetes mellitus. Multiple defects are thought to underle malfunctions of insulin secretion; the exact molecular mechanisms are only partially understood.
Identifier: PW:0000677
Parent terms: is a altered glucose homeostasis pathway; is a insulin secretion pathway
